Alanine, aspartate and glutamate metabolism - Bacillus smithii
KEGG pathway bsm00250
Organism: Bacillus smithii (Prokaryotes > Bacteria > Bacilli > Bacillus)
Genes are placed on KEGG's reference pathway by orthology. The organism may not use every step.
Class: Metabolism > Amino acid metabolism

GABA (gamma-Aminobutyrate) shunt (module M00027, partly present)
(1) L-Glutamate => 4-Aminobutanoate. Reaction R00261. No gene is listed for this step.
(2) 4-Aminobutanoate <=> Succinate semialdehyde. 4-Aminobutanoate + 2-Oxoglutarate <=> Succinate semialdehyde + L-Glutamate (R01648, EC 2.6.1.19). Catalysed by 4-aminobutyrate aminotransferase / (S)-3-amino-2-methylpropionate transaminase / 5-aminovalerate transaminase: BSM4216_1876.
(3) Succinate semialdehyde => Succinate. Succinate semialdehyde + NAD+ + H2O <=> Succinate + NADH + H+ (R00713, EC 1.2.1.16). Catalysed by succinate-semialdehyde dehydrogenase / glutarate-semialdehyde dehydrogenase: BSM4216_1909, BSM4216_2954. Alternatively: Succinate semialdehyde + NADP+ + H2O <=> Succinate + NADPH + H+ (R00714, EC 1.2.1.16, 1.2.1.79). Catalysed by succinate-semialdehyde dehydrogenase / glutarate-semialdehyde dehydrogenase: BSM4216_1909, BSM4216_2954.

Further reactions
- L-Glutamate <=> Ammonia + 2-Oxoglutarate. L-Glutamate + NAD+ + H2O <=> 2-Oxoglutarate + Ammonia + NADH + H+ (R00243, EC 1.4.1.2). Catalysed by glutamate dehydrogenase: BSM4216_3041.
- L-Glutamate <=> Ammonia + 2-Oxoglutarate. L-Glutamate + NADP+ + H2O <=> 2-Oxoglutarate + Ammonia + NADPH + H+ (R00248, EC 1.4.1.13). Catalysed by glutamate synthase (NADPH) large chain: BSM4216_0757; glutamate synthase (NADPH) small chain: BSM4216_0755.
- L-Glutamine + 2-Oxoglutarate => L-Glutamate. 2 L-Glutamate + NADP+ <=> L-Glutamine + 2-Oxoglutarate + NADPH + H+ (R00114, EC 1.4.1.13). Catalysed by glutamate synthase (NADPH) large chain: BSM4216_0757; glutamate synthase (NADPH) small chain: BSM4216_0755.
- L-Glutamate => L-Glutamine. ATP + L-Glutamate + Ammonia <=> ADP + Orthophosphate + L-Glutamine (R00253, EC 6.3.1.2). Catalysed by glutamine synthetase: BSM4216_2011.
- L-Glutamine => Ammonia + L-Glutamate. L-Glutamine + H2O <=> L-Glutamate + Ammonia (R00256, EC 3.5.1.2, 6.3.5.5). Catalysed by glutaminase: BSM4216_1753; carbamoyl-phosphate synthase large subunit: BSM4216_1514, BSM4216_3291; carbamoyl-phosphate synthase small subunit: BSM4216_1513; phosphoribosylformylglycinamidine synthase subunit PurQ / glutaminase: BSM4216_3428.
- L-Glutamine => Carbamoyl phosphate. 2 ATP + L-Glutamine + HCO3- + H2O <=> 2 ADP + Orthophosphate + L-Glutamate + Carbamoyl phosphate (R00575, EC 6.3.5.5). Catalysed by carbamoyl-phosphate synthase large subunit: BSM4216_1514, BSM4216_3291; carbamoyl-phosphate synthase small subunit: BSM4216_1513.
- 2-Oxoglutaramate => 2-Oxoglutarate. 2-Oxoglutaramate + H2O <=> 2-Oxoglutarate + Ammonia (R00269, EC 3.5.1.3). Catalysed by omega-amidase: BSM4216_3454.
- L-Glutamine => D-Glucosamine 6-phosphate. L-Glutamine + D-Fructose 6-phosphate <=> L-Glutamate + D-Glucosamine 6-phosphate (R00768, EC 2.6.1.16). Catalysed by glutamine---fructose-6-phosphate transaminase (isomerizing): BSM4216_0208.
- L-Glutamine => 5-Phosphoribosylamine. 5-Phosphoribosylamine + Diphosphate + L-Glutamate <=> L-Glutamine + 5-Phospho-alpha-D-ribose 1-diphosphate + H2O (R01072, EC 2.4.2.14). Catalysed by amidophosphoribosyltransferase: BSM4216_3426.
- (S)-1-Pyrroline-5-carboxylate <=> L-Glutamate. (S)-1-Pyrroline-5-carboxylate + NAD+ + 2 H2O <=> L-Glutamate + NADH + H+ (R00707, EC 1.2.1.88). Catalysed by 1-pyrroline-5-carboxylate dehydrogenase: BSM4216_3042.
- (S)-1-Pyrroline-5-carboxylate <=> L-Glutamate. (S)-1-Pyrroline-5-carboxylate + NADP+ + 2 H2O <=> L-Glutamate + NADPH + H+ (R00708, EC 1.2.1.88). Catalysed by 1-pyrroline-5-carboxylate dehydrogenase: BSM4216_3042.
- Pyruvate => L-Alanine. L-Alanine + NAD+ + H2O <=> Pyruvate + Ammonia + NADH + H+ (R00396, EC 1.4.1.1). Catalysed by alanine dehydrogenase: BSM4216_1960.
- 2-Oxosuccinamate => Oxaloacetate. 2-Oxosuccinamate + H2O <=> Oxaloacetate + Ammonia (R00348, EC 3.5.1.3). Catalysed by omega-amidase: BSM4216_3454.
- L-Aspartate => Oxaloacetate. L-Aspartate + H2O + Oxygen <=> Oxaloacetate + Ammonia + Hydrogen peroxide (R00357, EC 1.4.3.16). Catalysed by L-aspartate oxidase: BSM4216_2730.
- L-Asparagine => L-Aspartate. L-Asparagine + H2O <=> L-Aspartate + Ammonia (R00485, EC 3.5.1.1). Catalysed by L-asparaginase: BSM4216_2370.
- L-Aspartate <=> L-Asparagine. ATP + L-Aspartate + L-Glutamine + H2O <=> AMP + Diphosphate + L-Asparagine + L-Glutamate (R00578, EC 6.3.5.4). Catalysed by asparagine synthase (glutamine-hydrolysing): BSM4216_1051, BSM4216_2968.
- L-Aspartate => N6-(1,2-Dicarboxyethyl)-AMP. GTP + IMP + L-Aspartate <=> GDP + Orthophosphate + N6-(1,2-Dicarboxyethyl)-AMP (R01135, EC 6.3.4.4). Catalysed by adenylosuccinate synthase: BSM4216_3837.
- N6-(1,2-Dicarboxyethyl)-AMP => Fumarate. N6-(1,2-Dicarboxyethyl)-AMP <=> Fumarate + AMP (R01083, EC 4.3.2.2). Catalysed by adenylosuccinate lyase: BSM4216_3431.
- L-Aspartate => N-Carbamoyl-L-aspartate. Carbamoyl phosphate + L-Aspartate <=> Orthophosphate + N-Carbamoyl-L-aspartate (R01397, EC 2.1.3.2). Catalysed by aspartate carbamoyltransferase catalytic subunit: BSM4216_1511.
- L-Aspartate => N-(L-Arginino)succinate. ATP + L-Citrulline + L-Aspartate <=> AMP + Diphosphate + N-(L-Arginino)succinate (R01954, EC 6.3.4.5). Catalysed by argininosuccinate synthase: BSM4216_2877.
- N-(L-Arginino)succinate => Fumarate. N-(L-Arginino)succinate <=> Fumarate + L-Arginine (R01086, EC 4.3.2.1). Catalysed by argininosuccinate lyase: BSM4216_2876.
